Alpha-ribazole biosynthesis in Nocardia gamkensis

Class: Nucleoside biosynthesis. Proteins placed by automatic annotation (unreviewed entries).

Sub-pathway: alpha-ribazole from 5,6-dimethylbenzimidazole
Step 1 of 2: nicotinate-nucleotide--dimethylbenzimidazole phosphoribosyltransferase (EC 2.4.2.21). Genes: cobT (HGB38_11265, A0A7X6R2Y6)
  5,6-dimethylbenzimidazole + nicotinate beta-D-ribonucleotide = alpha-ribazole 5'-phosphate + nicotinate + H(+) [RHEA:11196]
